fatty acid elongation -- saturated

Organism: Quercus suber
Source: CorkoakCyc enzyme list, placed on PMN pathways by enzyme name (computationally predicted pathway/genome database)

Identifier: FASYN-ELONG-PWY
Pathway class: Fatty Acid Biosynthesis
Linked pathways: an acetoacetyl-[acp] -> fatty acid biosynthesis initiation I
Evidence in the reference record: experimental

Summary (from the reference record of this pathway):
The existence of this pathway in Arabidopsis is supported by literature evidence. The computational assignments of enzymes and genes to the pathway remain to be validated. Condensing enzymes, KAS I and KAS II are responsible for the elongation steps from C4 to C16, and from C16 to C18, respectively.

Reaction steps:
1. a 2,3,4-saturated fatty acyl-[acp] + a malonyl-[acp] + H+ => a 3-oxoacyl-[acyl-carrier protein] + CO2 + a soluble [acyl-carrier protein] (EC 2.3.1.179, 2.3.1.41; 3-OXOACYL-ACP-SYNTH-RXN)
   no enzyme is linked to this step in the database
2. a 3-oxoacyl-[acyl-carrier protein] + NADPH + H+ => a (3R)-3-hydroxyacyl-[acyl-carrier protein] + NADP+ (EC 1.1.1.100; 3-OXOACYL-ACP-REDUCT-RXN)
   enzyme: 3-oxoacyl-[ACP] reductase, encoded by LOC112018241, LOC112018335, LOC112018467, LOC111990661, LOC111990793, LOC111991134, LOC112005943, LOC112021790, LOC112021872, LOC111993476, LOC112023705, LOC112007872, LOC111995087, LOC112029203, LOC112029207, LOC112010131, LOC112029549, LOC112029551, LOC112029553, LOC112029555, LOC112029558, LOC111983760, LOC111985469, LOC111985478, LOC112014271, LOC112037676, LOC112014510, LOC112014647, LOC112015413, LOC112015415, LOC112040459
3. a (3R)-3-hydroxyacyl-[acyl-carrier protein] => a trans-2-enoyl-[acyl-carrier protein] + H2O (EC 4.2.1.59; 3-HYDROXYDECANOYL-ACP-DEHYDR-RXN)
   enzyme: 3-hydroxyacyl-[acp] dehydratase, encoded by LOC111990671, LOC112018957, LOC112005067, LOC112021130, LOC112029266, LOC112037359
4. a trans-2-enoyl-[acyl-carrier protein] + NADH + H+ => a 2,3,4-saturated fatty acyl-[acp] + NAD+ (EC 1.3.1.9; ENOYL-ACP-REDUCT-NADH-RXN)
   enzyme: 2,3,4-saturated fatty acyl-[acp]:NAD+ oxidoreductase, encoded by LOC112002738, LOC111990671, LOC112022552, LOC112025575, LOC112025990, LOC112009444, LOC112029266, LOC111983311, LOC112011559, LOC112037359, LOC112015283
5. NADPH + a trans-2-enoyl-[acyl-carrier protein] + H+ => a 2,3,4-saturated fatty acyl-[acp] + NADP+ (EC 1.3.1.10, 1.3.1.104, 1.3.1.39; ENOYL-ACP-REDUCT-NADPH-RXN)
   enzyme: 2,3,4-saturated fatty acyl-[acp] dehydrogenase, encoded by LOC112022019, LOC112029181, LOC112001557, LOC111988688
   follows step 3

Genes (49): LOC112018241, LOC112018335, LOC112018467, LOC111990661, LOC111990793, LOC111991134, LOC112005943, LOC112021790, LOC112021872, LOC111993476, LOC112023705, LOC112007872, LOC111995087, LOC112029203, LOC112029207, LOC112010131, LOC112029549, LOC112029551, LOC112029553, LOC112029555, LOC112029558, LOC111983760, LOC111985469, LOC111985478, LOC112014271, LOC112037676, LOC112014510, LOC112014647, LOC112015413, LOC112015415, LOC112040459, LOC111990671, LOC112018957, LOC112005067, LOC112021130, LOC112029266, LOC112037359, LOC112002738, LOC112022552, LOC112025575, LOC112025990, LOC112009444, LOC111983311, LOC112011559, LOC112015283, LOC112022019, LOC112029181, LOC112001557, LOC111988688
